Glycogen biosynthesis in Calorimonas adulescens

Class: Glycan biosynthesis. Proteins placed by automatic annotation (unreviewed entries).

Other members. Genes: glgB (FWJ32_10925, A0A5D8Q9I9)
